Prephenate biosynthesis in Rhizopus delemar RA 99-880

Class: Metabolic intermediate biosynthesis. Proteins placed by automatic annotation (unreviewed entries).

Sub-pathway: prephenate from chorismate
Step 1 of 1: chorismate mutase (EC 5.4.99.5). Genes: RO3G_02115 (I1BMI1), RO3G_11076 (I1CD35)
  chorismate = prephenate [RHEA:13897]
Step 1 of 1: chorismate mutase (EC 5.4.99.5); prephenate dehydratase (EC 4.2.1.51). Genes: RO3G_08176 (I1C4U1)
  chorismate = prephenate [RHEA:13897]
  prephenate + H(+) = 3-phenylpyruvate + CO2 + H2O [RHEA:21648]
